1-deoxy-D-xylulose 5-phosphate biosynthesis in Ziziphus jujuba

Class: Metabolic intermediate biosynthesis. Proteins placed by automatic annotation (unreviewed entries).

Other members. Genes: LOC107413508 (A0A6P3ZDL8), LOC107421238 (A0A6P3ZYZ5)
